# Solute transport > carrier-mediated transport > VIT family > iron cation transporter (VTL)

Organism: Aegilops tauschii
Source: MapMan bin assignment (PLAZA 5.0)

Genes assigned to this bin (8):
AET2Gv20959100, AET2Gv21266700, AET2Gv20861700, AET4Gv20238300, AET2Gv20959300, AET2Gv20959400, AET7Gv20451400, AET6Gv20623600

Identifier: 24.2.12.3
Parent bin: Solute transport > carrier-mediated transport > VIT family
